AGORA2 Rothia mucilaginosa M508: Exchange/demand reaction
Organism: Rothia mucilaginosa M508
142 reactions and 112 genes.

1. Demand for ATP, Cytosolic (DM_atp_c_)
   ATP + Water -> ADP + proton + hydrogenphosphate  (cytosol)
   MetaNetX MNXR892

2. DNA replication (dreplication)
   -> DNA replication  (cytosol)
   Genes: HMPREF0737_RS03940 and unknown gene and HMPREF0737_RS05835 and HMPREF0737_RS00115 and (HMPREF0737_RS01760 or WP_005504709.1) and HMPREF0737_RS07425 and HMPREF0737_RS05250 and HMPREF0737_RS05875 and HMPREF0737_RS01395 and HMPREF0737_RS00135 and HMPREF0737_RS06175 and HMPREF0737_RS00120 and HMPREF0737_RS09160 and (HMPREF0737_RS07545 or WP_005507055.1) and unknown genes and HMPREF0737_RS04715 and HMPREF0737_RS08150 and (WP_005506266.1 or HMPREF0737_RS00035 or WP_005504055.1) and (WP_005504106.1 or HMPREF0737_RS00140) and unknown gene and HMPREF0737_RS06475 and HMPREF0737_RS07995

3. Protein biosynthesis (pbiosynthesis)
   -> Protein biosynthesis  (cytosol)
   Genes: HMPREF0737_RS04135 and HMPREF0737_RS00025 and HMPREF0737_RS02420 and HMPREF0737_RS07865 and HMPREF0737_RS07445 and HMPREF0737_RS02335 and (WP_005506236.1 or HMPREF0737_RS07950) and HMPREF0737_RS02305 and HMPREF0737_RS04995 and HMPREF0737_RS02365 and HMPREF0737_RS02320 and unknown gene and HMPREF0737_RS02310 and HMPREF0737_RS07720 and HMPREF0737_RS07895 and HMPREF0737_RS02330 and HMPREF0737_RS06590 and HMPREF0737_RS02355 and HMPREF0737_RS02440 and HMPREF0737_RS02315 and HMPREF0737_RS04255 and HMPREF0737_RS00110 and HMPREF0737_RS02285 and unknown gene and HMPREF0737_RS00640 and HMPREF0737_RS02430 and HMPREF0737_RS02120 and HMPREF0737_RS04575 and HMPREF0737_RS02325 and HMPREF0737_RS02450 and HMPREF0737_RS03660 and HMPREF0737_RS04725 and HMPREF0737_RS04405 and HMPREF0737_RS00030 and HMPREF0737_RS00040 and HMPREF0737_RS07435 and HMPREF0737_RS02105 and HMPREF0737_RS05490 and (WP_005505557.1 or HMPREF0737_RS03700) and HMPREF0737_RS02360 and HMPREF0737_RS04555 and HMPREF0737_RS04215 and HMPREF0737_RS06580 and unknown gene and HMPREF0737_RS07440 and HMPREF0737_RS02260 and HMPREF0737_RS02385 and HMPREF0737_RS04590 and HMPREF0737_RS02125 and HMPREF0737_RS03605 and HMPREF0737_RS05215 and HMPREF0737_RS03910 and HMPREF0737_RS02265 and HMPREF0737_RS02455 and HMPREF0737_RS02370 and HMPREF0737_RS06585 and HMPREF0737_RS02295 and (WP_005506134.1 or HMPREF0737_RS04545) and HMPREF0737_RS07860 and HMPREF0737_RS02425 and HMPREF0737_RS07930 and HMPREF0737_RS00880 and (WP_005504339.1 or HMPREF0737_RS00800) and HMPREF0737_RS02290 and HMPREF0737_RS06085 and HMPREF0737_RS02380 and HMPREF0737_RS04005 and HMPREF0737_RS02300 and HMPREF0737_RS04250 and HMPREF0737_RS07900 and HMPREF0737_RS07585 and unknown gene and HMPREF0737_RS02390 and unknown gene and HMPREF0737_RS02350 and HMPREF0737_RS06875 and HMPREF0737_RS02375

4. RNA transcription (rtranscription)
   -> RNA transcription  (cytosol)
   Genes: HMPREF0737_RS00045 and unknown gene and HMPREF0737_RS02245 and HMPREF0737_RS02250 and HMPREF0737_RS03180 and HMPREF0737_RS04020 and (WP_005505658.1 or HMPREF0737_RS03915) and unknown gene and HMPREF0737_RS03510 and (HMPREF0737_RS00105 or WP_012904384.1) and HMPREF0737_RS02435 and HMPREF0737_RS07665 and unknown gene

Boundary reactions, cytosol, leaves the system: 2-(Hydroxymethyl)phenol; 4-Hydroxy-benzyl alcohol; 5-deoxyribose; Hydroquinone; Sodium; Biotin; teichuronic acid (GlcA + GalNac, 45 repeating unit); [ThiS protein].

Boundary reactions, cytosol, both ways: 4,5-dihydroxy-2,3-pentanedione; Produced biomass; Peptidoglycan polymer (n-1 subunits); Thiocarboxy-[ThiS protein].

Boundary reactions, extracellular space, both ways: 1,2-Diacyl-sn-glycerol (dioctadecanoyl, n-C18:0); 2-Hydroxyphenylacetate; 4-Amino-5-hydroxymethyl-2-methylpyrimidine; 7-Aminoclonazepam; chenodeoxycholate; L-cysteate(1-); Acetate; N-acetyl-D-glucosamine; (R)-Acetoin; 2-Oxoglutarate; D-alanine; L-alanine; L-alanyl-L-aspartate; L-alanyl-L-glutamine; L-alanyl-L-glutamate; L-alanylglycine; L-alanyl-L-histidine; L-alanyl-L-leucine; L-alanyl-L-threonine; 7-Amino Nitrozepam; Arbutin; L-arginine; L-aspartate; Biotin; butanesulfonate; calcium(2+); Cadmium; L-cysteinylglycine; Chloramphenicol; Cholate; Chloride; Carbon dioxide; Co2+; Cu2+; Clonazepam; deoxycholic acid; Dextrin; glycochenodeoxycholate; ethanesulfonate; Fe3+; D-Fructose; D-Galactose; galactitol; D-Glucosamine; glycolaldehyde; glycocholate; D-glucose; L-glutamate; Glycine; Glycyl-L-asparagine; Glycyl-L-aspartate; glycine betaine; Glycerol; Glycerol 3-phosphate; Gly-Cys; Glycyl-L-glutamine; Glycyl-L-glutamate; Glycylleucine; Glycyl-L-methionine; Glycylphenylalanine; Glycylproline; Glycyl-L-tyrosine; proton; Water; hexanesulfonate; Hg2+; L-histidine; Hypoxanthine; myo-inositol; Isethionic acid; potassium; L-lactate; Lactulose; Lactose; L-lysine; L-malate; Maltose; D-Mannose; D-Methionine; L-methionine; L-methionyl-L-alanine; L-methionine-R-sulfoxide; L-Methionine Sulfoxide; magnesium; Mn2+; D-Mannitol; 3-(n-Morpholino)Propanesulfonic Acid; Menaquinone 8; methanesulfonate; Nitrous oxide; Sodium; Nicotinate; Nitrosochloramphenicol; Ammonium; Nitric oxide; Nitrite; Nitrate; Nitrazepam, Benzalin, Neozepam; O2; Ornithine; Lead; L-phenylalanine; Protoheme; hydrogenphosphate; (R)-Pantothenate; Diphosphate; L-proline; Riboflavin; Salicin; D-glucitol; D-serine; L-serine; sulfate; Spermidine; Succinate; Sucrose; sulfoacetate; Taurine; taurocholate; taurochenodeoxycholate; Taurodeoxycholic acid; Thiamin; Trehalose; L-tryptophan; L-tyrosine; Zinc.